Adenosylcobalamin biosynthesis in Crenobacter luteus

Class: Cofactor biosynthesis. Proteins placed by automatic annotation (unreviewed entries).

Sub-pathway: adenosylcobalamin from cob(II)yrinate a,c-diamide
Step 5 of 7: adenosylcobinamide-phosphate guanylyltransferase (EC 2.7.7.62); adenosylcobinamide kinase (EC 2.7.1.156). Genes: AVW16_08665 (A0A163CV12)
  adenosylcob(III)inamide phosphate + GTP + H(+) = adenosylcob(III)inamide-GDP + diphosphate [RHEA:22712]
  adenosylcob(III)inamide + GTP = adenosylcob(III)inamide phosphate + GDP + H(+) [RHEA:15765]
  adenosylcob(III)inamide + ATP = adenosylcob(III)inamide phosphate + ADP + H(+) [RHEA:15769]
Step 7 of 7: adenosylcobinamide-GDP ribazoletransferase (EC 2.7.8.26). Genes: cobS (AVW16_08645, A0A165FGV0)
  alpha-ribazole 5'-phosphate + adenosylcob(III)inamide-GDP = adenosylcob(III)alamin 5'-phosphate + GMP + H(+) [RHEA:23560]
  alpha-ribazole + adenosylcob(III)inamide-GDP = adenosylcob(III)alamin + GMP + H(+) [RHEA:16049]

Sub-pathway: precorrin-2 from uroporphyrinogen III
Step 1 of 1: uroporphyrinogen-III C-methyltransferase (EC 2.1.1.107); precorrin-2 dehydrogenase (EC 1.3.1.76); sirohydrochlorin ferrochelatase (EC 4.99.1.4). Genes: cysG (AVW16_08100, A0A165FJU0)
  uroporphyrinogen III + 2 S-adenosyl-L-methionine = precorrin-2 + 2 S-adenosyl-L-homocysteine + H(+) [RHEA:32459]
  precorrin-2 + NAD(+) = sirohydrochlorin + NADH + 2 H(+) [RHEA:15613]
  siroheme + 2 H(+) = sirohydrochlorin + Fe(2+) [RHEA:24360]

Not placed at a step:
Other members. Genes: cobD (AVW16_12985, A0A165F204)
